Alginate biosynthesis in Methylobacterium currus

Class: Glycan biosynthesis. Proteins placed by automatic annotation (unreviewed entries).

Other members. Genes: DA075_27190 (A0A2R4WRF0), DA075_27550 (A0A2R4WRK8)
